Regulon: Medtr0020s0020 targets
Species: Medicago truncatula
Database: PlantRegMap
Method: promoter scan with the factor's binding motif, no further support

Genes with the motif in their promoter (531):
Medtr5g046930 Medtr1g083740 Medtr1g008170 Medtr1g053615 Medtr1g085720 Medtr8g096060 Medtr5g092880 Medtr2g080060 Medtr3g105810 Medtr7g089990 Medtr0390s0010 Medtr8g015060 Medtr1g032010 Medtr5g031420 Medtr2g099115 Medtr2g083710 Medtr4g057133 Medtr4g132030 Medtr8g102032 Medtr5g029320 Medtr0006s0210 Medtr4g022800 Medtr8g027345 Medtr2g033040 Medtr1g058610
Medtr4g061990 Medtr7g451610 Medtr4g008150 Medtr5g071700 Medtr2g017935 Medtr4g108000 Medtr4g102460 Medtr4g076525 Medtr6g021680 Medtr3g005140 Medtr1g037660 Medtr2g091110 Medtr7g033915 Medtr7g082390 Medtr3g069400 Medtr7g021220 Medtr7g110360 Medtr3g040520 Medtr5g081820 Medtr8g446540 Medtr5g095090 Medtr7g082460 Medtr5g020880 Medtr8g066972 Medtr0288s0040
Medtr3g090120 Medtr2g028770 Medtr8g075980 Medtr6g074650 Medtr3g023090 Medtr6g005840 Medtr8g007075 Medtr1g050935 Medtr0339s0020 Medtr3g082850 Medtr2g084560 Medtr3g085380 Medtr6g037000 Medtr1g112060 Medtr2g055490 Medtr1g087290 Medtr5g096390 Medtr5g070620 Medtr5g048890 Medtr2g022600 Medtr5g011330 Medtr8g089440 Medtr1g081820 Medtr8g087930 Medtr6g472220
Medtr1g012620 Medtr7g047440 Medtr6g071640 Medtr3g463480 Medtr2g092930 Medtr5g068940 Medtr4g029330 Medtr7g005630 Medtr3g462870 Medtr4g084920 Medtr6g089370 Medtr5g093520 Medtr3g464360 Medtr5g096460 Medtr2g098960 Medtr8g066845 Medtr1g090857 Medtr3g108260 Medtr3g019990 Medtr5g034125 Medtr6g060170 Medtr5g010540 Medtr1g100773 Medtr3g436130 Medtr8g058985
Medtr4g088450 Medtr3g110108 Medtr2g090980 Medtr0013s0100 Medtr1g008380 Medtr4g057650 Medtr4g032510 Medtr8g021950 Medtr1g053485 Medtr8g096840 Medtr4g120800 Medtr4g010890 Medtr1g052855 Medtr0786s0020 Medtr7g064190 Medtr8g069755 Medtr4g100470 Medtr5g041330 Medtr3g076640 Medtr5g016630 Medtr5g031530 Medtr7g088310 Medtr8g006635 Medtr1g041675 Medtr6g033890
Medtr5g035860 Medtr2g076430 Medtr5g007630 Medtr4g120790 Medtr8g028080 Medtr2g075790 Medtr4g008640 Medtr2g075630 Medtr8g085870 Medtr7g093350 Medtr5g086080 Medtr1g029990 Medtr2g087985 Medtr5g032420 Medtr4g036970 Medtr8g102755 Medtr3g079900 Medtr5g032920 Medtr5g080210 Medtr2g097380 Medtr4g065790 Medtr3g031740 Medtr6g059810 Medtr6g042480 Medtr7g065910
Medtr6g022780 Medtr7g030020 Medtr3g072555 Medtr7g034275 Medtr6g016680 Medtr3g037450 Medtr5g063560 Medtr1g030440 Medtr7g092090 Medtr3g011350 Medtr4g099140 Medtr4g109290 Medtr8g076390 Medtr0105s0060 Medtr2g091330 Medtr1g015165 Medtr3g085395 Medtr7g451720 Medtr1g041455 Medtr3g107800 Medtr4g088540 Medtr7g067880 Medtr4g030070 Medtr1g038730 Medtr8g039470
Medtr4g058830 Medtr4g070550 Medtr5g006600 Medtr6g009440 Medtr7g092000 Medtr1g077620 Medtr1g047150 Medtr8g442460 Medtr8g032270 Medtr7g033945 Medtr5g079230 Medtr6g033070 Medtr1g040000 Medtr2g050030 Medtr2g090045 Medtr2g450380 Medtr7g071040 Medtr1g038920 Medtr4g105750 Medtr8g010340 Medtr4g114670 Medtr7g064870 Medtr5g006100 Medtr5g045130 Medtr4g037725
Medtr4g035995 Medtr0024s0340 Medtr7g082500 Medtr7g116590 Medtr2g040075 Medtr1g077030 Medtr4g054275 Medtr1g038290 Medtr2g103303 Medtr1g056990 Medtr5g044660 Medtr6g061940 Medtr3g062390 Medtr1g073740 Medtr1g071870 Medtr5g063200 Medtr3g096100 Medtr8g062180 Medtr1638s0010 Medtr1g084940 Medtr2g098770 Medtr7g021350 Medtr0374s0040 Medtr2g008980 Medtr7g006750
Medtr6g486280 Medtr7g087600 Medtr4g045640 Medtr5g093750 Medtr1g098370 Medtr8g106605 Medtr8g092820 Medtr8g445150 Medtr7g113180 Medtr8g027520 Medtr4g076530 Medtr6g033360 Medtr4g122870 Medtr2g438720 Medtr1g094235 Medtr7g107420 Medtr5g076980 Medtr8g080240 Medtr7g108760 Medtr8g064570 Medtr4g088425 Medtr6g034880 Medtr4g065780 Medtr5g042630 Medtr7g062900
Medtr4g044730 Medtr0571s0010 Medtr7g009300 Medtr1g089940 Medtr5g064180 Medtr3g056625 Medtr4g089050 Medtr7g022290 Medtr3g462100 Medtr4g027920 Medtr5g032360 Medtr6g084090 Medtr1g012930 Medtr2g061200 Medtr1g079250 Medtr2g065720 Medtr3g103130 Medtr3g449620 Medtr0991s0010 Medtr3g027675 Medtr1g093780 Medtr5g058260 Medtr3g011160 Medtr8g078170 Medtr1g070375
Medtr4g077767 Medtr8g072870 Medtr7g075545 Medtr6g053640 Medtr6g089230 Medtr5g075100 Medtr6g087780 Medtr7g069830 Medtr5g059590 Medtr8g097020 Medtr7g031890 Medtr3g055155 Medtr4g123140 Medtr1g046300 Medtr4g126310 Medtr6g021760 Medtr1g026290 Medtr6g021620 Medtr8g075610 Medtr4g123000 Medtr2g070690 Medtr0059s0080 Medtr1g027890 Medtr5g089890 Medtr6g038080
Medtr3g019310 Medtr5g032340 Medtr2g067480 Medtr1g052680 Medtr0116s0140 Medtr4g063720 Medtr0022s0470 Medtr0758s0030 Medtr1g014120 Medtr1g083040 Medtr7g009310 Medtr4g008350 Medtr6g407090 Medtr8g068060 Medtr4g080105 Medtr6g068990 Medtr4g052940 Medtr7g491200 Medtr7g069480 Medtr7g055993 Medtr4g102410 Medtr8g094040 Medtr4g046033 Medtr8g012210 Medtr1g102470
Medtr0256s0080 Medtr1g116445 Medtr1g082270 Medtr5g064035 Medtr2g047905 Medtr6g071440 Medtr3g084930 Medtr4g080110 Medtr4g032975 Medtr2g009330 Medtr8g015750 Medtr7g046055 Medtr5g009930 Medtr2g009590 Medtr4g057710 Medtr5g047470 Medtr2g013920 Medtr2g096230 Medtr8g092630 Medtr6g069200 Medtr4g100770 Medtr1g008200 Medtr1g052980 Medtr4g116860 Medtr1g063230
Medtr2g103560 Medtr4g075600 Medtr7g104350 Medtr1g078330 Medtr4g015720 Medtr6g061240 Medtr4g043560 Medtr1g105160 Medtr8g063370 Medtr7g055617 Medtr8g077517 Medtr3g114130 Medtr2g030315 Medtr4g133615 Medtr4g019860 Medtr6g462610 Medtr3g436010 Medtr1978s0010 Medtr4g077490 Medtr7g018030 Medtr2g027000 Medtr6g004320 Medtr3g010190 Medtr4g097170 Medtr7g038730
Medtr4g079930 Medtr8g033220 Medtr6g464080 Medtr8g102110 Medtr0229s0040 Medtr4g061420 Medtr8g024580 Medtr0014s0300 Medtr4g014470 Medtr0110s0070 Medtr8g099340 Medtr2g066123 Medtr3g033020 Medtr4g091880 Medtr6g055980 Medtr5g070380 Medtr2g090750 Medtr4g124910 Medtr2g036810 Medtr2g039250 Medtr0009s0370 Medtr4g023220 Medtr7g104430 Medtr8g092710 Medtr4g068070
Medtr5g090845 Medtr0438s0020 Medtr7g062270 Medtr4g111810 Medtr4g060760 Medtr6g073110 Medtr2g450190 Medtr7g055987 Medtr1g012290 Medtr1g068860 Medtr4g020900 Medtr4g103540 Medtr7g013500 Medtr4g114340 Medtr7g103620 Medtr1g044095 Medtr7g105770 Medtr6g015670 Medtr1g102820 Medtr5g021160 Medtr3g019300 Medtr5g063750 Medtr7g039400 Medtr2g054840 Medtr1g101490
Medtr1g088700 Medtr1g086870 Medtr2g076930 Medtr2g033485 Medtr8g059150 Medtr2g066850 Medtr4g036260 Medtr1g053320 Medtr8g069380 Medtr1g035620 Medtr2g023800 Medtr7g118150 Medtr6g472270 Medtr1g018280 Medtr4g080120 Medtr4g088495 Medtr3g005610 Medtr7g018980 Medtr4g127030 Medtr7g101870 Medtr2g426020 Medtr1g036770 Medtr3g025620 Medtr6g071895 Medtr8g086980
Medtr4g048330 Medtr6g060440 Medtr5g061300 Medtr3g104525 Medtr7g108735 Medtr8g105010 Medtr1g035310 Medtr2g040070 Medtr1g084790 Medtr4g085700 Medtr4g116570 Medtr2g060670 Medtr6g407070 Medtr2g078510 Medtr4g072360 Medtr2g040600 Medtr3g110890 Medtr0990s0010 Medtr6g079470 Medtr0320s0040 Medtr8g064200 Medtr0041s0130 Medtr2g011510 Medtr5g039180 Medtr4g116580
Medtr8g465330 Medtr1874s0010 Medtr3g114650 Medtr2g045410 Medtr8g074100 Medtr7g006745 Medtr4g103760 Medtr1g085990 Medtr5g066910 Medtr4g028750 Medtr1g098000 Medtr5g073960 Medtr7g018670 Medtr8g102070 Medtr5g081160 Medtr8g040010 Medtr5g021550 Medtr2g011285 Medtr0017s0080 Medtr7g080295 Medtr7g068660 Medtr6g023470 Medtr7g083035 Medtr3g022980 Medtr1g052850
Medtr8g058470 Medtr2g101320 Medtr0390s0040 Medtr7g446520 Medtr3g113090 Medtr1g017250 Medtr7g017610 Medtr3g062727 Medtr5g087500 Medtr5g061310 Medtr5g008210 Medtr3g094885 Medtr8g468710 Medtr6g085170 Medtr6g029350 Medtr4g019980 Medtr7g074570 Medtr4g053290 Medtr0506s0040 Medtr6g060340 Medtr4g097470 Medtr3g083730 Medtr5g067330 Medtr7g064960 Medtr3g083740
Medtr1g090723 Medtr1g083380 Medtr1g040685 Medtr4g065890 Medtr5g040880 Medtr7g072390
